coniferin metabolism

Organism: Kalanchoe fedtschenkoi
Source: KfedtschenkoiCyc enzyme list, placed on PMN pathways by enzyme name (computationally predicted pathway/genome database)

Reaction steps:
1. UDP-α-D-glucose + coniferyl alcohol => H+ + coniferin + UDP (EC 2.4.1.111; 2.4.1.111-RXN)
   enzyme: coniferyl alcohol glucosyltransferase, encoded by Kaladp0007s0056, Kaladp0019s0016, Kaladp0091s0165
   follows step 2
2. H2O + coniferin => coniferyl alcohol + D-glucopyranose (EC 3.2.1.126; CONIFERIN-BETA-GLUCOSIDASE-RXN)
   no enzyme is linked to this step in the database

Genes (3): Kaladp0007s0056, Kaladp0019s0016, Kaladp0091s0165

Identifier: PWY-116
Pathway class: Lignin Biosynthesis; Phenylpropanoid Derivative Degradation
Evidence in the reference record: experimental
References: PMID 11042211, 10973093, 5593877, 4731963, 11430981, 15907484, 11960740, 14503002, 10430877, 14709025, 15986215, 7765617, 7724669, 10412914, 27355, 10853, 6210530, 15144378

Summary (from the reference record of this pathway):
General background: Glucosyltransferases as one subclass of glycosyltransferases are involved in the glucosylation of a broad variety of secondary plant metabolites, amongst them monolignols involved in the metabolic sequence of lignin biosynthesis. Modifying enzymes such as the multigene family of glucosyltransferases contribute to the plasticity of metabolism where corresponding products are either involved in a particular biosynthetic route or may act as gateways into different metabolic pathways [PMID 11042211] [PMID 10973093]. The presence and significance to lignification of glucosylated cinnamyl alcohols in the cambium of woody plants were emphasized several decades ago by Freudenberg [PMID 5593877]. Although glucosyltransferases in general may cover a broad substrate spectrum it has been demonstrated that certain glucosyltransferases exhibit a rather strict specificity towards their substrates [PMID 4731963] [PMID 11430981] [PMID 15907484]. Extensive research has revised the view about how the metabolic sequence for lignin formation proceeds in plants. It appears that the interconversion of lignin precursors may occur at varied points along the lignification pathway, along a preferred metabolic route, but most probably not at the phenylpropanoid acid stage [PMID 11960740] [PMID 14503002]. Furthermore, the ratio of guaiacyl to syringyl units can be modified at the level of CoA esters, cinnamyl aldehydes [PMID 10430877], cinnamyl alcohols [PMID 14709025] and monolignol glucosides. However, it is still a matter of debate whether and to what extent monomeric alcohol and aldehyde glucosides are involved in the in vivo lignin biosynthesis [PMID 11430981] [PMID 15986215] and more research is needed to address this issue. The CAGT activity obtained from seasonal harvests of cambium and developing xylem appeared synchronously with resumption of cambial cell-division activity and is, as its product coniferin, completely undetectable in dormant tissues. This link between cambial and enzymatic activity still remains to be demonstrated for the enzymatic counterpart of this pathway, the coniferin specific β-glucosidase [PMID 7765617] [PMID 7724669] [PMID 10412914] which liberates the aglycones and makes them available for the final assembly of lignin. The turnover of coniferin in pine seedlings has been measured with a half life in the order of 60 to 120 hr, but a quantitative correlation between coniferin turnover and lignification could not be established [PMID 27355]. Coniferin accumulation appears to be under hormonal control. The metabolization of exogenous coniferin in dependence on hormone supplements has been demonstrated in cell cultures of Pinus strobus cambium. A combination of auxin-cytokinin in the media quickly abolished exogenous applied coniferin whereas the control experiment (auxin and cytokinin alone) had no such effect. It was discussed that a defined ratio of auxin to cytokinin promotes coniferin hydrolysis as demonstrated in various plant tissues and that the varying ratio of this plant hormones throughout the cambial region may be the regulative principle for the observed spatial and temporal phenomenon of accumulation or disappearance of coniferin. Proof for the significance of exogenous and endogenous signals on the biosynthesis of phenylpropanoids and their derivatives is also the recently published accumulation of coniferin and syringin upon light induction in roots of Arabidopsis thaliana [PMID 15144378]. The reported coniferin accumulation is the result of a high-irradiance response (HIR) demonstrating the involvement of primary photoreceptors such as phytochrome and cryptochrome. About the pathway: The most prominent monolignol glucoside accumulating in a variety of plants is the 4-O-β-D-glucopyranoside of trans-coniferyl alcohol, i.e. coniferin. The enzyme catalyzing the formation of coniferin has been purified from different plant sources [PMID 10853] and appears to be most active in developing xylem of gymnosperms [PMID 6210530] [PMID 11430981]. The UDPG:coniferyl alcohol glucosyltransferase (CAGT) also glucosylates sinapyl alcohol with high efficiency in pine cambium and cell cultures of Forsythia and Rosa spec. [PMID 10853]. In addition, coniferyl and sinapyl aldehydes have been converted with comparable catalytic efficiency [PMID 6210530] [PMID 11430981] [PMID 10853] (monolignol glucosides biosynthesis). The coniferin specific β-glucosidase (and isomers thereof) was isolated from the differentiating xylem of pines and characterized with regard to biochemical and molecular features [PMID 7765617] [PMID 7724669] [PMID 10412914]. The β-glucosidase specifically acts on coniferin and syringin and has been shown to be exclusively localized to the differentiating xylem [PMID 7724669] supporting a potential role of the enzyme in the lignification process. The in vitro finding that coniferylaldehyde glucoside can be enzymatically derive from coniferin and that the aldehyde glucoside can be deglucosylated to yield coniferylaldehyde suggest an alternative pathway for coniferin to enter the monolignol biosynthetic route [PMID 15986215].
